Pathway: Efferocytosis - Ectopseudomonas mendocina ymp
KEGG pathway pmy04148
Organism: Ectopseudomonas mendocina ymp (Prokaryotes > Bacteria > other Gammaproteobacteria > Ectopseudomonas)
Projected from a reference pathway through KEGG orthologs, so not all of it need apply to this organism.
Class: Cellular Processes > Transport and catabolism

Genes
* Pmen_0801: ornithine decarboxylase [K01581; EC 4.1.1.17]
* Pmen_0903: ubiquinol-cytochrome c reductase, iron-sulfur subunit [K00411; EC 7.1.1.8]
